Organism: Sorghum bicolor
Source: MapMan bin assignment (PLAZA 5.0)

Hexose transporter (3):
LOC8080396, LOC8055792, LOC110433491

Hexose transporter (2):
LOC8055121, LOC8057036

Inositol transporter (4):
- LOC8086413 (probable inositol transporter 2)
- LOC8075925 (probable inositol transporter 2)
- LOC8059740 (inositol transporter 4)
- LOC8060187 (inositol transporter 1)

Monosaccharide transporter (5):
- LOC110434532 (monosaccharide-sensing protein 2-like)
- LOC8062860 (monosaccharide-sensing protein 2)
- LOC8066388 (monosaccharide-sensing protein 2)
- LOC8079116 (monosaccharide-sensing protein 3)
- Sobic.004G358100

Monosaccharide transporter (8):
- LOC8063617 (sugar transporter ERD6-like 4)
- LOC8063619 (sugar transporter ERD6-like 4)
- LOC8072394 (sugar transporter ERD6-like 5)
- LOC8074610 (sugar transporter ERD6-like 4)
- LOC8082608 (sugar transporter ERD6-like 16)
- LOC8082609 (sugar transporter ERD6-like 7)
- LOC8083804 (sugar transporter ERD6-like 4)
- LOC8085068 (sugar transporter ERD6-like 5)

Monosaccharide transporter (24):
LOC110431939, LOC110432718, LOC110436286, LOC8056329, LOC8056880, LOC8056957, LOC8057451, LOC8057454, LOC8057457, LOC8058076, LOC8060249, LOC8062689, LOC8065140, LOC8068428, LOC8069681, LOC8073408, LOC8073409, LOC8074669, LOC8078194, LOC8078419, LOC8084650, LOC8155361, Sobic.004G188701, Sobic.009G152800

Polyol/monosaccharide transporter (20):
- LOC8078956 (polyol transporter 5)
- LOC8072518 (probable polyol transporter 6)
- LOC8078958 (polyol transporter 5)
- LOC8063191 (putative polyol transporter 1)
- LOC110433175 (putative polyol transporter 1)
- LOC8067205 (polyol transporter 5)
- LOC8054251 (putative polyol transporter 1)
- LOC8082873 (probable polyol transporter 4)
- LOC8079147 (polyol transporter 5)
- LOC8079146 (polyol transporter 5)
- LOC8084628 (polyol transporter 5)
- LOC110432447 (putative polyol transporter 1)
- LOC8066633 (polyol transporter 5)
- LOC8068334 (polyol transporter 5)
- LOC8064611 (probable polyol transporter 3)
- LOC8068335 (polyol transporter 5)
- LOC8068330 (polyol transporter 5)
- LOC8078957 (putative polyol transporter 1)
- LOC8085877 (probable polyol transporter 4)
- LOC8068329 (putative polyol transporter 1)

MapMan bin: Solute transport > carrier-mediated transport > MFS superfamily > SP family
Identifier: 24.2.2.1
Parent bin: Solute transport > carrier-mediated transport > MFS superfamily
Child terms with annotated genes: Solute transport > carrier-mediated transport > MFS superfamily > SP family > hexose transporter (SGB/GlcT) (3); Solute transport > carrier-mediated transport > MFS superfamily > SP family > hexose transporter (VGT) (2); Solute transport > carrier-mediated transport > MFS superfamily > SP family > inositol transporter (INT) (4); Solute transport > carrier-mediated transport > MFS superfamily > SP family > monosaccharide transporter (AZT) (5); Solute transport > carrier-mediated transport > MFS superfamily > SP family > monosaccharide transporter (ERD6) (8); Solute transport > carrier-mediated transport > MFS superfamily > SP family > monosaccharide transporter (STP) (24); Solute transport > carrier-mediated transport > MFS superfamily > SP family > polyol/monosaccharide transporter (PLT) (20)
